A KEGG organism pathway
Organism: Kueselia aquadivae (Prokaryotes > Bacteria > Planctomycetota > Kueselia)
The steps and any description are KEGG's general ones. This genome's genes are matched to them by orthology.
Only part of this genome's gene assignments is listed here.

Reactions
- Sulfate => Adenylyl sulfate. ATP + Sulfate <=> Diphosphate + Adenylyl sulfate (R00529, EC 2.7.7.4). Catalysed by sulfate adenylyltransferase subunit 2: cysD (EP7_001886).

Name of this pathway: Purine metabolism - Kueselia aquadivae
KEGG pathway kad00230
Class: Metabolism > Nucleotide metabolism
